Phosphatidylglycerol biosynthesis in Photobacterium sanctipauli

Class: Phospholipid metabolism. Proteins placed by automatic annotation (unreviewed entries).

Sub-pathway: phosphatidylglycerol from CDP-diacylglycerol
Step 2 of 2: phosphatidylglycerophosphatase (EC 3.1.3.27). Genes: C9I98_12055 (A0A2T3NTV1)
  a 1,2-diacyl-sn-glycero-3-phospho-(1'-sn-glycero-3'-phosphate) + H2O = a 1,2-diacyl-sn-glycero-3-phospho-(1'-sn-glycerol) + phosphate [RHEA:33751]
